Arginine biosynthesis - Formica exsecta (narrow-headed ant)
KEGG pathway fex00220
Organism: Formica exsecta (narrow-headed ant) (Eukaryotes > Animals > Insects > Hymenoptera)
Projected from a reference pathway through KEGG orthologs, so not all of it need apply to this organism.
Class: Metabolism > Amino acid metabolism

## Reactions
L-Citrulline + L-Aspartate => N-(L-Arginino)succinate. ATP + L-Citrulline + L-Aspartate <=> AMP + Diphosphate + N-(L-Arginino)succinate (R01954, EC 6.3.4.5). Catalysed by argininosuccinate synthase: Ass (115238534).
Ammonia => L-Glutamine. ATP + L-Glutamate + Ammonia <=> ADP + Orthophosphate + L-Glutamine (R00253, EC 6.3.1.2). Catalysed by glutamine synthetase: Gs2 (115238732).
L-Glutamine => Carbamoyl phosphate. 2 ATP + L-Glutamine + HCO3- + H2O <=> 2 ADP + Orthophosphate + L-Glutamate + Carbamoyl phosphate (R00575, EC 6.3.5.5). Catalysed by carbamoyl-phosphate synthase / aspartate carbamoyltransferase / dihydroorotase: rudimentary (115242940).
N-Acetylornithine => L-Ornithine. N-Acetylornithine + H2O <=> Acetate + L-Ornithine (R00669, EC 3.5.1.14). Catalysed by aminoacylase: 115238716.
L-Arginine => L-Ornithine + Urea. L-Arginine + H2O <=> L-Ornithine + Urea (R00551, EC 3.5.3.1). Catalysed by arginase: arg (115245650).
L-Glutamate <=> Ammonia. L-Glutamate + NAD+ + H2O <=> 2-Oxoglutarate + Ammonia + NADH + H+ (R00243, EC 1.4.1.3). Catalysed by glutamate dehydrogenase (NAD(P)+): Gdh (115232720).
L-Glutamate <=> Ammonia. L-Glutamate + NADP+ + H2O <=> 2-Oxoglutarate + Ammonia + NADPH + H+ (R00248, EC 1.4.1.3). Catalysed by glutamate dehydrogenase (NAD(P)+): Gdh.
L-Arginine <=> L-Citrulline. 2 L-Arginine + 4 Oxygen + 3 NADPH + 3 H+ <=> 2 Nitric oxide + 2 L-Citrulline + 3 NADP+ + 4 H2O (R00557, EC 1.14.13.39). Catalysed by nitric-oxide synthase, brain: Nos (115240251).
L-Glutamine => Ammonia. L-Glutamine + H2O <=> L-Glutamate + Ammonia (R00256, EC 3.5.1.2, 6.3.5.5). Catalysed by glutaminase: GLS (115244140); carbamoyl-phosphate synthase / aspartate carbamoyltransferase / dihydroorotase: rudimentary.
2-Oxoglutarate => L-Glutamate. L-Alanine + 2-Oxoglutarate <=> Pyruvate + L-Glutamate (R00258, EC 2.6.1.2). Catalysed by alanine transaminase: 115238779.
2-Oxoglutarate => L-Glutamate. L-Aspartate + 2-Oxoglutarate <=> Oxaloacetate + L-Glutamate (R00355, EC 2.6.1.1). Catalysed by aspartate aminotransferase, mitochondrial: Got2 (115232961).
